Organism: Aurantiacibacter aquimixticola. Proteins placed by automatic annotation (unreviewed entries).

Sub-pathway: menaquinol from 1,4-dihydroxy-2-naphthoate
Step 2 of 2: demethylmenaquinone methyltransferase (EC 2.1.1.163); 2-methoxy-6-polyprenyl-1,4-benzoquinol methylase (EC 2.1.1.201). Genes: ubiE (D6201_07760, A0A419RU03)
  a 2-demethylmenaquinol + S-adenosyl-L-methionine = a menaquinol + S-adenosyl-L-homocysteine + H(+) [RHEA:42640]
  a 2-methoxy-6-(all-trans-polyprenyl)benzene-1,4-diol + S-adenosyl-L-methionine = a 5-methoxy-2-methyl-3-(all-trans-polyprenyl)benzene-1,4-diol + S-adenosyl-L-homocysteine + H(+) [RHEA:28286]

Pathway: menaquinone biosynthesis (quinol/quinone metabolism) in Aurantiacibacter aquimixticola.
